Organism: Capsicum annuum
Source: CannuumCyc enzyme list, placed on PMN pathways by enzyme name (computationally predicted pathway/genome database)

Reaction steps:
1. indole-3-acetyl-L-leucine + H2O => (indol-3-yl)acetate + L-leucine (EC 3.5.1)
   enzyme: indole-3-acetyl-L-leucine hydrolase, encoded by CA10g12020, CA11g06980, CA00g07260, CA06g10640
2. indole-3-acetyl-L-alanine + H2O => (indol-3-yl)acetate + L-alanine (EC 3.5.1)
   enzyme: indole-3-acetyl-L-alanine hydrolase, encoded by CA10g19950

Genes (5): CA10g12020, CA11g06980, CA00g07260, CA06g10640, CA10g19950

This is the pathway indole-3-acetate activation I

Identifier: PWY-1822
Synonyms: IAA biosynthesis from amide-conjugates; IAA biosynthesis from conjugates; IAA deconjugation; indole-3-acetic acid biosynthesis from conjugates; indole-3-acetic acid biosynthesis from amide-conjugates; IAA activation I
Pathway class: Metabolite Activation
Evidence in the reference record: experimental
References: PMID 7792599, 10072397

Summary (from the reference record of this pathway):
In addition to de novo synthesis, IAA could be released from its conjugates. In Arabidopsis, the naturally occurring IAA amide conjugates, IAA-leu and IAA-ala have been reported hydrolyzed to release free IAA.
